Ubiquinone and other terpenoid-quinone biosynthesis in Desulfovibrio desulfuricans subsp aestuarii DSM 17919 ATCC 29578
Subsystem of AGORA2 Desulfovibrio desulfuricans subsp aestuarii DSM 17919 ATCC 29578, a genome-scale metabolic model of Desulfovibrio desulfuricans subsp aestuarii DSM 17919 ATCC 29578, version 2.01. It holds 19 reactions and 8 genes.

reaction | equation | compartment | EC | gene rule | PMID
AMMQT8r: S-adenosylmethione:2-demthylmenaquinone methyltransferase (menaquinone 8) | 2-Demethylmenaquinone 8 + S-Adenosyl-L-methionine <=> S-Adenosyl-L-homocysteine + H+ + Menaquinone 8 | cytosol | - | 1121444.3.1180.peg | -
CHDHR: Chorismate dehydratase | chorismate => 3-[(1-Carboxyvinyl)oxy]benzoate + H2O | cytosol | - | 1121444.3.1367.peg | -
ADXFTSNT: Aminodeoxyfutalosine synthase | 3-[(1-Carboxyvinyl)oxy]benzoate + S-Adenosyl-L-methionine + H2O => 6-Amino-6-deoxyfutalosine + Bicarbonate + L-methionine | cytosol | - | 1121444.3.1369.peg | -
ADXFTDA: Aminodeoxyfutalosine deaminase | 6-Amino-6-deoxyfutalosine + H2O => Futalosinate + Ammonium | cytosol | - | 1121444.3.1177.peg | -
FTHD: Futalosine hydrolase | Futalosinate + H2O => Dehypoxanthine futalosinate + Hypoxanthine | cytosol | - | 1121444.3.1177.peg | -
DXFTOR: Dehypoxanthine futalosine:S-adenosyl-L-methionine oxidoreductase (cyclizing) | S-Adenosyl-L-methionine + Dehypoxanthine futalosinate => Cyclic dehypoxanthine futalosine + 5-Deoxyadenosine + H+ + L-methionine | cytosol | - | 1121444.3.1368.peg | -
DH6NPHS: 1,4-dihydroxy-6-naphthoate synthase (predicted reaction) | Cyclic dehypoxanthine futalosine => 1,4-dihydroxy-6-naphthoate + D-Glyceraldehyde | cytosol | - | 1121444.3.1370.peg | -
DH6NAOT4: 1,4-dihydroxy-6-naphthoate octaprenyltransferase (predicted reaction) | 1,4-dihydroxy-6-naphthoate + H+ + all-trans-Octaprenyl diphosphate => 2-Demethylmenaquinol 8 + CO2 + Diphosphate | cytosol | - | 1121444.3.219.peg or 1121444.3.231.peg | -
AMMQLT8: S-adenosylmethione:2-demthylmenaquinole methyltransferase (menaquinone 8) | 2-Demethylmenaquinol 8 + S-Adenosyl-L-methionine => S-Adenosyl-L-homocysteine + H+ + Menaquinol 8 | cytosol | 2.1.1.163 | - | -
ADXFTNS: Aminodeoxyfutalosine nucleosidase | 6-Amino-6-deoxyfutalosine + H2O => Adenine + Dehypoxanthine futalosinate + H+ | cytosol | - | 1121444.3.1177.peg | -
CHRPL: Chorismate pyruvate lyase | chorismate => 4-hydroxybenzoate + Pyruvate | cytosol | 4.1.3.40 | - | -
HBZOPT: Hydroxybenzoate octaprenyltransferase | 4-hydroxybenzoate + all-trans-Octaprenyl diphosphate => 3-Octaprenyl-4-hydroxybenzoate + Diphosphate | cytosol | 2.5.1.39 | - | -
OPHBDC: Octaprenyl-hydroxybenzoate decarboxylase | 3-Octaprenyl-4-hydroxybenzoate + H+ => 2-Octaprenylphenol + CO2 | cytosol | 4.1.1.- | - | -
OPHHX3: 2-Octaprenylphenol hydroxylase (anaerobic) | 2-Octaprenylphenol + 2 ATP + 3 H2O + NAD+ => 2-Octaprenyl-6-hydroxyphenol + 2 ADP + 3 H+ + NADH + 2 phosphate | cytosol | - | - | -
OHPHM: 2-octaprenyl-6-hydroxyphenol methylase | 2-Octaprenyl-6-hydroxyphenol + S-Adenosyl-L-methionine => 2-Octaprenyl-6-methoxyphenol + S-Adenosyl-L-homocysteine + H+ | cytosol | 2.1.1.222, 2.1.1.64 | - | -
OMPHHX3: 2-octaprenyl-6-methoxyphenol hydroxylase (anaerobic) | 2-Octaprenyl-6-methoxyphenol + 2 ATP + 3 H2O + NAD+ => 2-Octaprenyl-6-methoxy-1,4-benzoquinol + 2 ADP + 3 H+ + NADH + 2 phosphate | cytosol | 1.14.13.- | - | -
OMBZLM: 2-Octaprenyl-6-methoxy-benzoquinol methylase | 2-Octaprenyl-6-methoxy-1,4-benzoquinol + S-Adenosyl-L-methionine => 2-Octaprenyl-3-methyl-6-methoxy- 1,4-benzoquinol + S-Adenosyl-L-homocysteine + H+ | cytosol | 2.1.1.201 | - | -
OMMBLHX3: 2-Octaprenyl-3-methyl-6-methoxy-1,4-benzoquinol hydroxylase (anaerobic) | 2-Octaprenyl-3-methyl-6-methoxy- 1,4-benzoquinol + 2 ATP + 3 H2O + NAD+ => 2-Octaprenyl-3-methyl-5-hydroxy-6-methoxy-1,4-benzoquinol + 2 ADP + 3 H+ + NADH + 2 phosphate | cytosol | 1.14.13.- | - | -
DMQMT: 3-Dimethylubiquinonol 3-methyltransferase | 2-Octaprenyl-3-methyl-5-hydroxy-6-methoxy-1,4-benzoquinol + S-Adenosyl-L-methionine => S-Adenosyl-L-homocysteine + H+ + Ubiquinol-8 | cytosol | 2.1.1.64 | - | -